Glycine biosynthesis in Enterococcus devriesei

Class: Amino-acid biosynthesis. Proteins placed by automatic annotation (unreviewed entries).

Sub-pathway: glycine from L-serine
Step 1 of 1: glycine hydroxymethyltransferase (EC 2.1.2.1). Genes: glyA (RV00_GL000259, A0A1L8SZF7)
  (6R)-5,10-methylene-5,6,7,8-tetrahydrofolate + glycine + H2O = (6S)-5,6,7,8-tetrahydrofolate + L-serine [RHEA:15481]
